Styrene degradation - Xanthomonas hyacinthi
KEGG pathway xhy00643
Organism: Xanthomonas hyacinthi (Prokaryotes > Bacteria > other Gammaproteobacteria > Xanthomonas)
Projected from a reference pathway through KEGG orthologs, so not all of it need apply to this organism.
Only part of this genome's gene assignments is listed here.
Class: Metabolism > Xenobiotics biodegradation and metabolism

Reactions
  4-Maleylacetoacetate <=> 4-Fumarylacetoacetate (R03181, EC 5.2.1.2). Catalysed by maleylacetoacetate isomerase: maiA (FZ025_05640).
